Malonyl-CoA biosynthesis in Anaerohalosphaera lusitana

Class: Lipid metabolism. Proteins placed by automatic annotation (unreviewed entries).

Sub-pathway: malonyl-CoA from acetyl-CoA
Step 1 of 1: biotin carboxylase (EC 6.3.4.14). Genes: accC (STSP2_00680, A0A1U9NHW2)
  N(6)-biotinyl-L-lysyl-[protein] + hydrogencarbonate + ATP = N(6)-carboxybiotinyl-L-lysyl-[protein] + ADP + phosphate + H(+) [RHEA:13501]
Step 1 of 1: acetyl-CoA carboxytransferase (EC 2.1.3.15). Genes: accD (STSP2_00785, A0A1U9NIM1), accA (STSP2_02195, A0A1U9NMJ1)
  N(6)-carboxybiotinyl-L-lysyl-[protein] + acetyl-CoA = N(6)-biotinyl-L-lysyl-[protein] + malonyl-CoA [RHEA:54728]
